Schizosaccharomyces_pombe (Yeast-Species-GEMs, models): One carbon pool by folate
Organism: Schizosaccharomyces pombe
26 reactions and 19 genes.

1. 5-formethyltetrahydrofolate cyclo-ligase, EC 6.3.3.2
   5-formyltetrahydrofolic acid + ATP => 5,10-methenyl-THF + ADP + phosphate  (cytoplasm)
   Genes: FTHC_SCHPO

2. methenyltetrahydrofolate cyclohydrolase, EC 1.5.1.5, 3.5.4.9, 6.3.4.3
   5,10-methenyl-THF + H2O <=> 10-formyl-THF + H+  (cytoplasm)
   Genes: C1TC_SCHPO or C1TM_SCHPO

3. formate-tetrahydrofolate ligase, EC 1.5.1.5, 3.5.4.9, 6.3.4.3
   ATP + formate + THF <=> 10-formyl-THF + ADP + phosphate  (cytoplasm)
   Genes: C1TC_SCHPO or C1TM_SCHPO

4. glycinamide ribotide transformylase, EC 2.1.2.2
   10-formyl-THF + 5-phospho-ribosyl-glycineamide => 5'-phosphoribosyl-N-formylglycineamide + H+ + THF  (cytoplasm)
   Genes: PUR3_SCHPO

5. glycine hydroxymethyltransferase, EC 2.1.2.1
   L-serine + THF <=> 5,10-methylenetetrahydrofolate + H2O + L-glycine  (cytoplasm)
   Genes: GLYD_SCHPO or GLYM_SCHPO

6. 5,10-methylenetetrahydrofolate reductase (NADPH), EC 1.5.1.20
   5,10-methylenetetrahydrofolate + 2 H+ + NADPH => 5-methyltetrahydrofolate + NADP(+)  (cytoplasm)
   Genes: MTHR1_SCHPO or MTHR2_SCHPO

7. methylenetetrahydrofolate dehydrogenase (NADP), EC 1.5.1.5, 3.5.4.9, 6.3.4.3
   5,10-methylenetetrahydrofolate + NADP(+) <=> 5,10-methenyl-THF + NADPH  (cytoplasm)
   Genes: C1TC_SCHPO or C1TM_SCHPO

8. methylenetetrahydrofolate dehydrogenase (NAD), EC 1.5.1.15
   5,10-methylenetetrahydrofolate + NAD => 5,10-methenyl-THF + NADH  (cytoplasm)
   Genes: MTD1_SCHPO

9. thymidylate synthase, EC 2.1.1.45
   5,10-methylenetetrahydrofolate + dUMP => dihydrofolic acid + dTMP  (cytoplasm)
   Genes: TYSY_SCHPO

10. dihydrofolate reductase, EC 1.5.1.3
   dihydrofolic acid + H+ + NADPH => NADP(+) + THF  (cytoplasm)
   Genes: DYR_SCHPO

11. phosphoribosylaminoimidazolecarboxamide formyltransferase, EC 2.1.2.3, 3.5.4.10
   10-formyl-THF + AICAR <=> phosphoribosyl-formamido-carboxamide + THF  (cytoplasm)
   Genes: PUR9_SCHPO

12. inosine monophosphate cyclohydrolase, EC 2.1.2.3, 3.5.4.10
   phosphoribosyl-formamido-carboxamide <=> H2O + IMP  (cytoplasm)
   Genes: PUR9_SCHPO

13. dihydrofolate reductase, EC 1.5.1.3
   dihydrofolic acid + H+ + NADPH => NADP(+) + THF  (mitochondrion)
   Genes: DYR_SCHPO

14. methylenetetrahydrofolate dehydrogenase (NADP), EC 1.5.1.5, 3.5.4.9, 6.3.4.3
   5,10-methylenetetrahydrofolate + NADP(+) <=> 5,10-methenyl-THF + NADPH  (mitochondrion)
   Genes: C1TC_SCHPO or C1TM_SCHPO

15. methenyltetrahydrifikate cyclohydrolase, EC 1.5.1.5, 3.5.4.9, 6.3.4.3
   5,10-methenyl-THF + H2O <=> 10-formyl-THF + H+  (mitochondrion)
   Genes: C1TC_SCHPO or C1TM_SCHPO

16. formate-tetrahydrofolate ligase, EC 1.5.1.5, 3.5.4.9, 6.3.4.3
   ATP + formate + THF <=> 10-formyl-THF + ADP + phosphate  (mitochondrion)
   Genes: C1TC_SCHPO or C1TM_SCHPO

17. methionyl-tRNA formyltransferase, EC 2.1.2.9
   10-formyl-THF + Met-tRNA(Met) => fMet-tRNA(fMet) + H+ + THF  (mitochondrion)
   Genes: FMT_SCHPO

18. glycine cleavage system, EC 1.4.4.2, 1.8.1.4, 2.1.2.10
   L-glycine + NAD + THF => 5,10-methylenetetrahydrofolate + ammonium + CO2 + NADH  (mitochondrion)
   Genes: GCSH_SCHPO and GCST_SCHPO and DLDH_SCHPO and GCSP_SCHPO

19. glycine hydroxymethyltransferase, EC 2.1.2.1
   L-serine + THF <=> 5,10-methylenetetrahydrofolate + H2O + L-glycine  (mitochondrion)
   Genes: GLYD_SCHPO or GLYM_SCHPO

20. glycine-cleavage complex (lipoamide), EC 1.4.4.2, 1.8.1.4, 2.1.2.10
   H+ + L-glycine + lipoamide => CO2 + S(8)-aminomethyldihydrolipoamide  (mitochondrion)
   Genes: GCSH_SCHPO and GCST_SCHPO and DLDH_SCHPO and GCSP_SCHPO

21. glycine-cleavage system (lipoamide), EC 1.4.4.2, 1.8.1.4, 2.1.2.10
   S(8)-aminomethyldihydrolipoamide + THF => 5,10-methylenetetrahydrofolate + ammonium + dihydrolipoamide  (mitochondrion)
   Genes: GCSH_SCHPO and GCST_SCHPO and DLDH_SCHPO and GCSP_SCHPO

22. glycine-cleavage complex (lipoamide), EC 1.2.4.2, 1.4.4.2, 1.8.1.4, 2.1.2.10, 2.3.1.61
   dihydrolipoamide + NAD => H+ + lipoamide + NADH  (mitochondrion)
   Genes: (GCSH_SCHPO and GCST_SCHPO and DLDH_SCHPO and GCSP_SCHPO) or (ODO2_SCHPO and DLDH_SCHPO and ODO1_SCHPO)

23. glycine-cleavage complex (lipoylprotein), EC 1.4.4.2, 1.8.1.4, 2.1.2.10
   H+ + L-glycine + lipoylprotein => CO2 + S(8)-aminomethyldihydrolipoylprotein  (mitochondrion)
   Genes: GCSH_SCHPO and GCST_SCHPO and DLDH_SCHPO and GCSP_SCHPO

24. glycine-cleavage complex (lipoylprotein), EC 1.4.4.2, 1.8.1.4, 2.1.2.10
   S(8)-aminomethyldihydrolipoylprotein + THF => 5,10-methylenetetrahydrofolate + ammonium + dihydrolipoylprotein  (mitochondrion)
   Genes: GCSH_SCHPO and GCST_SCHPO and DLDH_SCHPO and GCSP_SCHPO

25. glycine-cleavage complex (lipoylprotein), EC 1.4.4.2, 1.8.1.4, 2.1.2.10
   dihydrolipoylprotein + NAD => H+ + lipoylprotein + NADH  (mitochondrion)
   Genes: GCSH_SCHPO and GCST_SCHPO and DLDH_SCHPO and GCSP_SCHPO

26. tetrahydrofolate aminomethyltransferase, EC 1.4.4.2, 1.8.1.4, 2.1.2.10
   5,10-methenyl-THF + H2O => 5-formyltetrahydrofolic acid + H+  (mitochondrion)
   Genes: GCSH_SCHPO and GCST_SCHPO and DLDH_SCHPO and GCSP_SCHPO